One subsystem of EMBL GEMs Planctomicrobium piriforme DSM 26348, a genome-scale metabolic model of Planctomicrobium piriforme DSM 26348: 15 reactions and 11 genes.
The model file names no subsystems; reactions are grouped by the subsystem or pathway that their identifiers have in BiGG, VMH, KEGG or MetaCyc, so a group may be only a fragment of its pathway.

reaction | equation | compartment | EC | gene rule | PMID
Acetolactate synthase | H+ + 2 Pyruvate -> (S)-2-Acetolactate + CO2 | cytosol | 2.2.1.6 | - | -
Ketol-acid reductoisomerase (2,3-dihydroxy-3-methylbutanoate) | (R)-2,3-Dihydroxy-3-methylbutanoate + NADP+ <-> (S)-2-Acetolactate + H+ + NADPH | cytosol | 1.1.1.86 | WP_092056880.1 | -
Dihydroxy-acid dehydratase (2,3-dihydroxy-3-methylbutanoate) | (R)-2,3-Dihydroxy-3-methylbutanoate -> 3-Methyl-2-oxobutanoate + H2O | cytosol | 4.2.1.9 | WP_092048364.1 or WP_092051190.1 | -
2-isopropylmalate synthase | 3-Methyl-2-oxobutanoate + Acetyl-CoA + H2O -> 3-Carboxy-3-hydroxy-4-methylpentanoate + CoA + H+ | cytosol | 2.3.3.13 | WP_092047426.1 or WP_092047472.1 or WP_092056254.1 | -
2-isopropylmalate hydratase | 2-Isopropylmaleate + H2O <-> 3-Carboxy-3-hydroxy-4-methylpentanoate | cytosol | 4.2.1.33 | WP_092047306.1 and WP_092049793.1 | -
Valine transaminase | 2-Oxoglutarate + L-Valine <-> 3-Methyl-2-oxobutanoate + L-Glutamate | cytosol | 2.6.1.6 | WP_092046886.1 | -
Isoleucine transaminase | 2-Oxoglutarate + L-Isoleucine <-> (S)-3-Methyl-2-oxopentanoate + L-Glutamate | cytosol | 2.6.1.42 | WP_092046886.1 | -
Leucine transaminase | 2-Oxoglutarate + L-Leucine <-> 4-Methyl-2-oxopentanoate + L-Glutamate | cytosol | 2.6.1.67 | WP_092046886.1 | -
3-isopropylmalate dehydrogenase | 3-Carboxy-2-hydroxy-4-methylpentanoate + NAD+ -> 3-Carboxy-4-methyl-2-oxopentanoate + H+ + NADH | cytosol | 1.1.1.85 | WP_092048789.1 | -
2-Oxo-4-methyl-3-carboxypentanoate decarboxylation | 3-Carboxy-4-methyl-2-oxopentanoate + H+ -> 4-Methyl-2-oxopentanoate + CO2 | cytosol | 1.1.1.85 | none (spontaneous) | -
3-isopropylmalate dehydratase | 3-Carboxy-2-hydroxy-4-methylpentanoate <-> 2-Isopropylmaleate + H2O | cytosol | 4.2.1.33 | WP_092047306.1 and WP_092049793.1 | -
L-threonine deaminase | L-Threonine -> 2-Oxobutanoate + Ammonium | cytosol | 4.3.1.19 | WP_092047648.1 | -
2-aceto-2-hydroxybutanoate synthase | 2-Oxobutanoate + H+ + Pyruvate -> (S)-2-Aceto-2-hydroxybutanoate + CO2 | cytosol | 2.2.1.6 | - | -
Ketol-acid reductoisomerase (2-Acetolactate) | (S)-2-Aceto-2-hydroxybutanoate + H+ + NADPH <-> (R)-2,3-Dihydroxy-3-methylpentanoate + NADP+ | cytosol | 1.1.1.86 | WP_092056880.1 | -
Dihydroxy-acid dehydratase (2,3-dihydroxy-3-methylpentanoate) | (R)-2,3-Dihydroxy-3-methylpentanoate -> (S)-3-Methyl-2-oxopentanoate + H2O | cytosol | 4.2.1.9 | WP_092048364.1 or WP_092051190.1 | -

Subsystem: Valine, leucine, and isoleucine metabolism